UDP-alpha-D-glucuronate biosynthesis in Heyndrickxia shackletonii

Class: Nucleotide-sugar biosynthesis. Proteins placed by automatic annotation (unreviewed entries).

Sub-pathway: UDP-alpha-D-glucuronate from UDP-alpha-D-glucose
Step 1 of 1: UDP-glucose 6-dehydrogenase (EC 1.1.1.22). Genes: AN964_23920 (A0A0Q3WS28)
  UDP-alpha-D-glucose + 2 NAD(+) + H2O = UDP-alpha-D-glucuronate + 2 NADH + 3 H(+) [RHEA:23596]
